Oxidoreductases: oxidizing metal ions (EC 1.16) in the metabolic network seed_Seed100226_1 of Streptomyces coelicolor (strain ATCC BAA-471 / A3(2) / M145)

- cob(II)yrinic acid-a,c-diamide:FMN oxidoreductase (rxn11650): FMNH2 + 2 Cob(II)yrinate diamide <=> FMN + 2 Cob(I)yrinate diamide [cytoplasm]. Genes: peg.1521. EC 1.16.8.1
- Fe(II):oxygen oxidoreductase (rxn00056): 4 Fe(2+) + 4 H(+) + O2 <=> 4 Fe(3+) + 2 H2O [cytoplasm]. Genes: peg.5705. EC 1.16.3.1
